lysine degradation III

Organism: Zea mays Oh43
Source: MaizeGDB_E2P2_Oh43 E2P2 pathway table (computationally predicted pathway/genome database)

Reactions in order:
1. L-lysine + 2-oxoglutarate + NADPH + H+ => H2O + NADP+ + L-saccharopine (EC 1.5.1.8; 1.5.1.8-RXN)
   no enzyme is linked to this step in the database
2. L-saccharopine + H2O + NAD+ => L-glutamate + (S)-2-amino-6-oxohexanoate + NADH + H+ (EC 1.5.1.9; 1.5.1.9-RXN)
   enzyme: saccharopine dehydrogenase (NAD(+), L-glutamate-forming), encoded by Zm00039ab048750, Zm00039ab069330, Zm00039ab130690, Zm00039ab196940, Zm00039ab262620
3. H2O + (S)-2-amino-6-oxohexanoate + NAD+ => 2 H+ + L-2-aminoadipate + NADH (EC 1.2.1.31; ALLYSINE-DEHYDROG-RXN)
   enzyme: L-aminoadipate-semialdehyde dehydrogenase, encoded by Zm00039ab387030
4. L-2-aminoadipate + 2-oxoglutarate => L-glutamate + 2-oxoadipate (EC 2.6.1.39; 2-AMINOADIPATE-AMINOTRANSFERASE-RXN)
   no enzyme is linked to this step in the database
5. 2-oxoadipate + NAD+ + coenzyme A => CO2 + NADH + glutaryl-CoA (EC 1.2.1; 2-KETO-ADIPATE-DEHYDROG-RXN)
   no enzyme is linked to this step in the database
6. glutaryl-CoA + phosphate + ADP => coenzyme A + glutarate + ATP (EC 6.2.1; RXNQT-1)
   no enzyme is linked to this step in the database
7. glutarate + an oxidized electron carrier => (E)-glutaconate + a reduced two electron carrier (EC 1.3; RXNQT-2)
   no enzyme is linked to this step in the database
8. (E)-glutaconate + H2O => (R)-2-hydroxyglutarate (EC 4.2.1; RXNQT-3)
   no enzyme is linked to this step in the database
9. (R)-2-hydroxyglutarate + an oxidized electron carrier => 2-oxoglutarate + a reduced two electron carrier (EC 1.1.99.39; RXN-14932)
   enzyme: D-2-hydroxyglutarate dehydrogenase, encoded by Zm00039ab307990

Genes (7): Zm00039ab048750, Zm00039ab069330, Zm00039ab130690, Zm00039ab196940, Zm00039ab262620, Zm00039ab387030, Zm00039ab307990

Identifier: PWYQT-1
Pathway class: L-lysine Degradation
Evidence in the reference record: experimental
References: PMID 20501910, 23718121, 19586914, 24561575, 21296880

Summary (from the reference record of this pathway):
This pathway shares beginning steps with lysine degradation II up to the molecule glutaryl-CoA. In lysine degradation II crotonyl-CoA is subsequently generated from (E)-glutaconyl-CoA by enzyme EC 4.1.1.70. However, no such enzyme is known from plants. Recent studies in Arabidopsis instead showed that degradation of lysine leads to the generation of D-2-hydroxyglutarate [PMID 23718121, 20501910, 24561575], which was subsequently converted to 2-oxoglutarate (shown in this pathway) by a known enzyme D-2-hydroxyglutarate dehydrogenase [PMID 19586914, 21296880]. The pathway starts in the cytosol and requires an unknown mitochondrial membrane transporter. The Arabidopsis mitochondrial D-2-hydroxyglutarate dehydrogenase is stereospecific. It is a homodimer, contains one FAD per monomer [PMID 19586914]. An electron acceptor is needed for the enzyme activity. The purified enzyme had no activity with NAD(P) or cytochrome c [PMID 19586914]. The in-vivo electron acceptor is the ETF-ETFQO complex located at the mitochondrial inner membrane which then pass the electron onto the respiratory chain. The product 2-oxoglutarate enters the TCA cycle.
